# Lus10011762.g targets (part 2 of 3)

Organism: Linum usitatissimum
Source: PlantRegMap
Method: promoter scan with the factor's binding motif, no further support

Genes with the motif in their promoter, continued:
Lus10015043.g, Lus10015046.g, Lus10015053.g, Lus10015056.g, Lus10015080.g, Lus10015109.g, Lus10015117.g, Lus10015125.g, Lus10015133.g, Lus10015140.g, Lus10015154.g, Lus10015161.g, Lus10015162.g, Lus10015164.g, Lus10015175.g, Lus10015184.g, Lus10015196.g, Lus10015197.g, Lus10015206.g, Lus10015214.g, Lus10015218.g, Lus10015222.g, Lus10015226.g, Lus10015228.g, Lus10015236.g,
Lus10015242.g, Lus10015247.g, Lus10015251.g, Lus10015264.g, Lus10015265.g, Lus10015277.g, Lus10015278.g, Lus10015279.g, Lus10015284.g, Lus10015290.g, Lus10015294.g, Lus10015297.g, Lus10015301.g, Lus10015303.g, Lus10015310.g, Lus10015313.g, Lus10015325.g, Lus10015326.g, Lus10015332.g, Lus10015333.g, Lus10015342.g, Lus10015345.g, Lus10015360.g, Lus10015362.g, Lus10015378.g,
Lus10015401.g, Lus10015407.g, Lus10015408.g, Lus10015415.g, Lus10015425.g, Lus10015428.g, Lus10015462.g, Lus10015484.g, Lus10015490.g, Lus10015494.g, Lus10015501.g, Lus10015508.g, Lus10015522.g, Lus10015528.g, Lus10015538.g, Lus10015541.g, Lus10015549.g, Lus10015551.g, Lus10015552.g, Lus10015557.g, Lus10015565.g, Lus10015567.g, Lus10015570.g, Lus10015584.g, Lus10015585.g,
Lus10015589.g, Lus10015621.g, Lus10015622.g, Lus10015624.g, Lus10015631.g, Lus10015635.g, Lus10015641.g, Lus10015652.g, Lus10015654.g, Lus10015657.g, Lus10015678.g, Lus10015683.g, Lus10015701.g, Lus10015704.g, Lus10015707.g, Lus10015709.g, Lus10015737.g, Lus10015740.g, Lus10015745.g, Lus10015747.g, Lus10015748.g, Lus10015750.g, Lus10015769.g, Lus10015774.g, Lus10015783.g,
Lus10015796.g, Lus10015798.g, Lus10015803.g, Lus10015811.g, Lus10015813.g, Lus10015815.g, Lus10015831.g, Lus10015833.g, Lus10015835.g, Lus10015841.g, Lus10015849.g, Lus10015876.g, Lus10015879.g, Lus10015888.g, Lus10015890.g, Lus10015896.g, Lus10015904.g, Lus10015909.g, Lus10015913.g, Lus10015923.g, Lus10015924.g, Lus10015933.g, Lus10015934.g, Lus10015935.g, Lus10015936.g,
Lus10015949.g, Lus10015964.g, Lus10015981.g, Lus10015987.g, Lus10016005.g, Lus10016006.g, Lus10016007.g, Lus10016022.g, Lus10016032.g, Lus10016048.g, Lus10016052.g, Lus10016056.g, Lus10016058.g, Lus10016075.g, Lus10016094.g, Lus10016096.g, Lus10016101.g, Lus10016104.g, Lus10016111.g, Lus10016115.g, Lus10016126.g, Lus10016128.g, Lus10016131.g, Lus10016133.g, Lus10016146.g,
Lus10016164.g, Lus10016179.g, Lus10016183.g, Lus10016185.g, Lus10016188.g, Lus10016199.g, Lus10016215.g, Lus10016217.g, Lus10016223.g, Lus10016231.g, Lus10016237.g, Lus10016245.g, Lus10016276.g, Lus10016284.g, Lus10016303.g, Lus10016323.g, Lus10016329.g, Lus10016334.g, Lus10016344.g, Lus10016347.g, Lus10016355.g, Lus10016364.g, Lus10016371.g, Lus10016382.g, Lus10016403.g,
Lus10016422.g, Lus10016423.g, Lus10016426.g, Lus10016454.g, Lus10016456.g, Lus10016462.g, Lus10016469.g, Lus10016474.g, Lus10016480.g, Lus10016504.g, Lus10016515.g, Lus10016519.g, Lus10016554.g, Lus10016555.g, Lus10016557.g, Lus10016559.g, Lus10016561.g, Lus10016563.g, Lus10016566.g, Lus10016581.g, Lus10016585.g, Lus10016595.g, Lus10016599.g, Lus10016601.g, Lus10016602.g,
Lus10016603.g, Lus10016610.g, Lus10016611.g, Lus10016614.g, Lus10016627.g, Lus10016629.g, Lus10016630.g, Lus10016633.g, Lus10016645.g, Lus10016648.g, Lus10016650.g, Lus10016657.g, Lus10016658.g, Lus10016661.g, Lus10016670.g, Lus10016672.g, Lus10016683.g, Lus10016702.g, Lus10016707.g, Lus10016720.g, Lus10016729.g, Lus10016736.g, Lus10016744.g, Lus10016764.g, Lus10016788.g,
Lus10016793.g, Lus10016800.g, Lus10016811.g, Lus10016822.g, Lus10016834.g, Lus10016846.g, Lus10016872.g, Lus10016887.g, Lus10016900.g, Lus10016910.g, Lus10016927.g, Lus10016930.g, Lus10016960.g, Lus10016967.g, Lus10016994.g, Lus10017035.g, Lus10017043.g, Lus10017046.g, Lus10017060.g, Lus10017104.g, Lus10017128.g, Lus10017138.g, Lus10017158.g, Lus10017163.g, Lus10017171.g,
Lus10017188.g, Lus10017189.g, Lus10017193.g, Lus10017197.g, Lus10017224.g, Lus10017229.g, Lus10017246.g, Lus10017253.g, Lus10017262.g, Lus10017264.g, Lus10017283.g, Lus10017286.g, Lus10017312.g, Lus10017314.g, Lus10017338.g, Lus10017341.g, Lus10017348.g, Lus10017352.g, Lus10017362.g, Lus10017374.g, Lus10017385.g, Lus10017387.g, Lus10017388.g, Lus10017389.g, Lus10017394.g,
Lus10017395.g, Lus10017398.g, Lus10017399.g, Lus10017401.g, Lus10017406.g, Lus10017416.g, Lus10017422.g, Lus10017428.g, Lus10017433.g, Lus10017435.g, Lus10017437.g, Lus10017442.g, Lus10017443.g, Lus10017452.g, Lus10017467.g, Lus10017478.g, Lus10017482.g, Lus10017485.g, Lus10017486.g, Lus10017493.g, Lus10017506.g, Lus10017518.g, Lus10017521.g, Lus10017522.g, Lus10017532.g,
Lus10017535.g, Lus10017536.g, Lus10017543.g, Lus10017552.g, Lus10017563.g, Lus10017569.g, Lus10017570.g, Lus10017579.g, Lus10017604.g, Lus10017606.g, Lus10017607.g, Lus10017612.g, Lus10017615.g, Lus10017621.g, Lus10017622.g, Lus10017655.g, Lus10017659.g, Lus10017679.g, Lus10017689.g, Lus10017691.g, Lus10017708.g, Lus10017709.g, Lus10017710.g, Lus10017712.g, Lus10017728.g,
Lus10017730.g, Lus10017734.g, Lus10017740.g, Lus10017754.g, Lus10017780.g, Lus10017792.g, Lus10017818.g, Lus10017819.g, Lus10017824.g, Lus10017834.g, Lus10017876.g, Lus10017889.g, Lus10017892.g, Lus10017896.g, Lus10017920.g, Lus10017934.g, Lus10017938.g, Lus10017940.g, Lus10017957.g, Lus10017961.g, Lus10017963.g, Lus10017968.g, Lus10017971.g, Lus10017978.g, Lus10017986.g,
Lus10017990.g, Lus10017992.g, Lus10017994.g, Lus10017997.g, Lus10018006.g, Lus10018013.g, Lus10018017.g, Lus10018024.g, Lus10018036.g, Lus10018043.g, Lus10018048.g, Lus10018065.g, Lus10018074.g, Lus10018087.g, Lus10018089.g, Lus10018099.g, Lus10018103.g, Lus10018105.g, Lus10018122.g, Lus10018131.g, Lus10018153.g, Lus10018155.g, Lus10018181.g, Lus10018186.g, Lus10018187.g,
Lus10018192.g, Lus10018195.g, Lus10018205.g, Lus10018208.g, Lus10018216.g, Lus10018217.g, Lus10018268.g, Lus10018291.g, Lus10018293.g, Lus10018304.g, Lus10018324.g, Lus10018325.g, Lus10018347.g, Lus10018348.g, Lus10018355.g, Lus10018361.g, Lus10018364.g, Lus10018365.g, Lus10018376.g, Lus10018381.g, Lus10018402.g, Lus10018407.g, Lus10018410.g, Lus10018417.g, Lus10018419.g,
Lus10018422.g, Lus10018423.g, Lus10018448.g, Lus10018449.g, Lus10018451.g, Lus10018453.g, Lus10018458.g, Lus10018473.g, Lus10018479.g, Lus10018481.g, Lus10018505.g, Lus10018515.g, Lus10018516.g, Lus10018522.g, Lus10018527.g, Lus10018534.g, Lus10018560.g, Lus10018573.g, Lus10018575.g, Lus10018582.g, Lus10018584.g, Lus10018589.g, Lus10018595.g, Lus10018601.g, Lus10018623.g,
Lus10018629.g, Lus10018634.g, Lus10018635.g, Lus10018637.g, Lus10018641.g, Lus10018649.g, Lus10018656.g, Lus10018683.g, Lus10018684.g, Lus10018696.g, Lus10018699.g, Lus10018716.g, Lus10018718.g, Lus10018722.g, Lus10018723.g, Lus10018726.g, Lus10018738.g, Lus10018741.g, Lus10018745.g, Lus10018756.g, Lus10018780.g, Lus10018781.g, Lus10018784.g, Lus10018786.g, Lus10018793.g,
Lus10018795.g, Lus10018798.g, Lus10018800.g, Lus10018809.g, Lus10018816.g, Lus10018818.g, Lus10018819.g, Lus10018827.g, Lus10018841.g, Lus10018842.g, Lus10018845.g, Lus10018846.g, Lus10018853.g, Lus10018856.g, Lus10018862.g, Lus10018863.g, Lus10018867.g, Lus10018868.g, Lus10018870.g, Lus10018879.g, Lus10018893.g, Lus10018894.g, Lus10018897.g, Lus10018905.g, Lus10018911.g,
Lus10018917.g, Lus10018919.g, Lus10018926.g, Lus10018932.g, Lus10018938.g, Lus10018940.g, Lus10018944.g, Lus10018953.g, Lus10018959.g, Lus10018962.g, Lus10018970.g, Lus10018992.g, Lus10019002.g, Lus10019007.g, Lus10019011.g, Lus10019030.g, Lus10019033.g, Lus10019038.g, Lus10019044.g, Lus10019046.g, Lus10019053.g, Lus10019056.g, Lus10019057.g, Lus10019068.g, Lus10019076.g,
Lus10019087.g, Lus10019090.g, Lus10019100.g, Lus10019101.g, Lus10019114.g, Lus10019116.g, Lus10019126.g, Lus10019127.g, Lus10019133.g, Lus10019139.g, Lus10019150.g, Lus10019155.g, Lus10019160.g, Lus10019162.g, Lus10019164.g, Lus10019170.g, Lus10019171.g, Lus10019200.g, Lus10019202.g, Lus10019203.g, Lus10019212.g, Lus10019214.g, Lus10019225.g, Lus10019229.g, Lus10019231.g,
Lus10019233.g, Lus10019234.g, Lus10019239.g, Lus10019240.g, Lus10019249.g, Lus10019252.g, Lus10019254.g, Lus10019264.g, Lus10019271.g, Lus10019281.g, Lus10019284.g, Lus10019291.g, Lus10019294.g, Lus10019304.g, Lus10019323.g, Lus10019325.g, Lus10019331.g, Lus10019352.g, Lus10019377.g, Lus10019388.g, Lus10019389.g, Lus10019411.g, Lus10019413.g, Lus10019417.g, Lus10019423.g,
Lus10019451.g, Lus10019455.g, Lus10019463.g, Lus10019492.g, Lus10019493.g, Lus10019505.g, Lus10019506.g, Lus10019507.g, Lus10019508.g, Lus10019528.g, Lus10019533.g, Lus10019538.g, Lus10019547.g, Lus10019569.g, Lus10019578.g, Lus10019591.g, Lus10019603.g, Lus10019609.g, Lus10019614.g, Lus10019628.g, Lus10019630.g, Lus10019635.g, Lus10019640.g, Lus10019646.g, Lus10019651.g,
Lus10019666.g, Lus10019667.g, Lus10019672.g, Lus10019678.g, Lus10019699.g, Lus10019700.g, Lus10019709.g, Lus10019716.g, Lus10019739.g, Lus10019741.g, Lus10019744.g, Lus10019759.g, Lus10019761.g, Lus10019767.g, Lus10019768.g, Lus10019784.g, Lus10019789.g, Lus10019798.g, Lus10019831.g, Lus10019833.g, Lus10019854.g, Lus10019867.g, Lus10019874.g, Lus10019875.g, Lus10019879.g,
Lus10019891.g, Lus10019897.g, Lus10019902.g, Lus10019907.g, Lus10019914.g, Lus10019927.g, Lus10019933.g, Lus10019948.g, Lus10019953.g, Lus10019960.g, Lus10019963.g, Lus10019972.g, Lus10019975.g, Lus10019978.g, Lus10019999.g, Lus10020010.g, Lus10020012.g, Lus10020018.g, Lus10020023.g, Lus10020024.g, Lus10020032.g, Lus10020039.g, Lus10020051.g, Lus10020053.g, Lus10020058.g,
Lus10020068.g, Lus10020073.g, Lus10020075.g, Lus10020082.g, Lus10020090.g, Lus10020126.g, Lus10020130.g, Lus10020136.g, Lus10020161.g, Lus10020170.g, Lus10020179.g, Lus10020180.g, Lus10020199.g, Lus10020209.g, Lus10020210.g, Lus10020214.g, Lus10020219.g, Lus10020226.g, Lus10020229.g, Lus10020236.g, Lus10020276.g, Lus10020311.g, Lus10020319.g, Lus10020337.g, Lus10020343.g,
Lus10020352.g, Lus10020367.g, Lus10020368.g, Lus10020380.g, Lus10020395.g, Lus10020402.g, Lus10020415.g, Lus10020417.g, Lus10020446.g, Lus10020448.g, Lus10020450.g, Lus10020452.g, Lus10020454.g, Lus10020462.g, Lus10020471.g, Lus10020474.g, Lus10020475.g, Lus10020478.g, Lus10020480.g, Lus10020481.g, Lus10020488.g, Lus10020489.g, Lus10020493.g, Lus10020511.g, Lus10020512.g,
Lus10020516.g, Lus10020519.g, Lus10020521.g, Lus10020531.g, Lus10020550.g, Lus10020558.g, Lus10020561.g, Lus10020603.g, Lus10020606.g, Lus10020614.g, Lus10020622.g, Lus10020630.g, Lus10020633.g, Lus10020636.g, Lus10020641.g, Lus10020664.g, Lus10020665.g, Lus10020674.g, Lus10020678.g, Lus10020680.g, Lus10020682.g, Lus10020683.g, Lus10020686.g, Lus10020687.g, Lus10020700.g,
Lus10020702.g, Lus10020703.g, Lus10020727.g, Lus10020735.g, Lus10020736.g, Lus10020740.g, Lus10020772.g, Lus10020799.g, Lus10020803.g, Lus10020807.g, Lus10020814.g, Lus10020816.g, Lus10020821.g, Lus10020831.g, Lus10020832.g, Lus10020848.g, Lus10020854.g, Lus10020871.g, Lus10020873.g, Lus10020883.g, Lus10020886.g, Lus10020887.g, Lus10020894.g, Lus10020913.g, Lus10020917.g,
Lus10020921.g, Lus10020929.g, Lus10020940.g, Lus10020942.g, Lus10020943.g, Lus10020974.g, Lus10020976.g, Lus10020982.g, Lus10020993.g, Lus10021005.g, Lus10021008.g, Lus10021013.g, Lus10021026.g, Lus10021034.g, Lus10021037.g, Lus10021039.g, Lus10021044.g, Lus10021060.g, Lus10021073.g, Lus10021089.g, Lus10021106.g, Lus10021109.g, Lus10021111.g, Lus10021113.g, Lus10021120.g,
Lus10021121.g, Lus10021122.g, Lus10021128.g, Lus10021131.g, Lus10021135.g, Lus10021179.g, Lus10021191.g, Lus10021192.g, Lus10021194.g, Lus10021197.g, Lus10021198.g, Lus10021233.g, Lus10021234.g, Lus10021242.g, Lus10021253.g, Lus10021254.g, Lus10021255.g, Lus10021256.g, Lus10021258.g, Lus10021263.g, Lus10021286.g, Lus10021293.g, Lus10021308.g, Lus10021310.g, Lus10021317.g,
Lus10021326.g, Lus10021327.g, Lus10021328.g, Lus10021334.g, Lus10021335.g, Lus10021364.g, Lus10021365.g, Lus10021366.g, Lus10021370.g, Lus10021374.g, Lus10021396.g, Lus10021406.g, Lus10021416.g, Lus10021417.g, Lus10021448.g, Lus10021450.g, Lus10021462.g, Lus10021465.g, Lus10021470.g, Lus10021474.g, Lus10021476.g, Lus10021481.g, Lus10021487.g, Lus10021489.g, Lus10021508.g,
Lus10021509.g, Lus10021526.g, Lus10021531.g, Lus10021534.g, Lus10021536.g, Lus10021549.g, Lus10021551.g, Lus10021555.g, Lus10021567.g, Lus10021601.g, Lus10021603.g, Lus10021620.g, Lus10021631.g, Lus10021635.g, Lus10021637.g, Lus10021642.g, Lus10021648.g, Lus10021656.g, Lus10021660.g, Lus10021663.g, Lus10021676.g, Lus10021681.g, Lus10021699.g, Lus10021703.g, Lus10021707.g,
Lus10021710.g, Lus10021711.g, Lus10021721.g, Lus10021722.g, Lus10021725.g, Lus10021731.g, Lus10021739.g, Lus10021742.g, Lus10021754.g, Lus10021755.g, Lus10021759.g, Lus10021770.g, Lus10021780.g, Lus10021782.g, Lus10021793.g, Lus10021808.g, Lus10021827.g, Lus10021833.g, Lus10021836.g, Lus10021838.g, Lus10021842.g, Lus10021843.g, Lus10021848.g, Lus10021860.g, Lus10021872.g,
Lus10021883.g, Lus10021901.g, Lus10021903.g, Lus10021906.g, Lus10021910.g, Lus10021919.g, Lus10021924.g, Lus10021928.g, Lus10021929.g, Lus10021941.g, Lus10021953.g, Lus10021954.g, Lus10021955.g, Lus10021957.g, Lus10021965.g, Lus10021974.g, Lus10021975.g, Lus10021980.g, Lus10021984.g, Lus10021987.g, Lus10021996.g, Lus10021998.g, Lus10022035.g, Lus10022050.g, Lus10022058.g,
Lus10022065.g, Lus10022072.g, Lus10022074.g, Lus10022080.g, Lus10022081.g, Lus10022082.g, Lus10022096.g, Lus10022105.g, Lus10022120.g, Lus10022131.g, Lus10022155.g, Lus10022156.g, Lus10022161.g, Lus10022165.g, Lus10022177.g, Lus10022179.g, Lus10022182.g, Lus10022184.g, Lus10022185.g, Lus10022206.g, Lus10022216.g, Lus10022242.g, Lus10022250.g, Lus10022253.g, Lus10022263.g,
Lus10022264.g, Lus10022300.g, Lus10022301.g, Lus10022302.g, Lus10022309.g, Lus10022315.g, Lus10022326.g, Lus10022333.g, Lus10022336.g, Lus10022352.g, Lus10022356.g, Lus10022362.g, Lus10022385.g, Lus10022398.g, Lus10022399.g, Lus10022412.g, Lus10022431.g, Lus10022437.g, Lus10022444.g, Lus10022447.g, Lus10022459.g, Lus10022464.g, Lus10022475.g, Lus10022481.g, Lus10022522.g,
Lus10022534.g, Lus10022542.g, Lus10022544.g, Lus10022547.g, Lus10022557.g, Lus10022560.g, Lus10022563.g, Lus10022565.g, Lus10022571.g, Lus10022587.g, Lus10022591.g, Lus10022609.g, Lus10022610.g, Lus10022627.g, Lus10022630.g, Lus10022631.g, Lus10022642.g, Lus10022663.g, Lus10022664.g, Lus10022675.g, Lus10022676.g, Lus10022680.g, Lus10022699.g, Lus10022712.g, Lus10022716.g,
Lus10022718.g, Lus10022724.g, Lus10022728.g, Lus10022731.g, Lus10022735.g, Lus10022743.g, Lus10022744.g, Lus10022759.g, Lus10022763.g, Lus10022767.g, Lus10022773.g, Lus10022786.g, Lus10022795.g, Lus10022796.g, Lus10022820.g, Lus10022821.g, Lus10022833.g, Lus10022849.g, Lus10022863.g, Lus10022877.g, Lus10022889.g, Lus10022898.g, Lus10022908.g, Lus10022918.g, Lus10022923.g,
Lus10022927.g, Lus10022951.g, Lus10022955.g, Lus10022962.g, Lus10022968.g, Lus10022974.g, Lus10022981.g, Lus10022985.g, Lus10022996.g, Lus10023003.g, Lus10023019.g, Lus10023020.g, Lus10023027.g, Lus10023047.g, Lus10023055.g, Lus10023060.g, Lus10023061.g, Lus10023065.g, Lus10023068.g, Lus10023071.g, Lus10023077.g, Lus10023089.g, Lus10023091.g, Lus10023099.g, Lus10023120.g,
Lus10023136.g, Lus10023141.g, Lus10023144.g, Lus10023151.g, Lus10023153.g, Lus10023159.g, Lus10023161.g, Lus10023166.g, Lus10023182.g, Lus10023183.g, Lus10023189.g, Lus10023193.g, Lus10023203.g, Lus10023221.g, Lus10023229.g, Lus10023231.g, Lus10023239.g, Lus10023243.g, Lus10023247.g, Lus10023254.g, Lus10023277.g, Lus10023279.g, Lus10023280.g, Lus10023282.g, Lus10023289.g,
Lus10023308.g, Lus10023316.g, Lus10023337.g, Lus10023338.g, Lus10023343.g, Lus10023347.g, Lus10023351.g, Lus10023360.g, Lus10023362.g, Lus10023378.g, Lus10023390.g, Lus10023391.g, Lus10023395.g, Lus10023409.g, Lus10023412.g, Lus10023415.g, Lus10023435.g, Lus10023452.g, Lus10023461.g, Lus10023475.g, Lus10023485.g, Lus10023488.g, Lus10023509.g, Lus10023532.g, Lus10023540.g,
Lus10023549.g, Lus10023558.g, Lus10023559.g, Lus10023561.g, Lus10023562.g, Lus10023568.g, Lus10023576.g, Lus10023581.g, Lus10023584.g, Lus10023586.g, Lus10023590.g, Lus10023596.g, Lus10023630.g, Lus10023632.g, Lus10023634.g, Lus10023644.g, Lus10023649.g, Lus10023653.g, Lus10023677.g, Lus10023686.g, Lus10023687.g, Lus10023713.g, Lus10023719.g, Lus10023722.g, Lus10023724.g,
Lus10023757.g, Lus10023758.g, Lus10023762.g, Lus10023797.g, Lus10023800.g, Lus10023801.g, Lus10023810.g, Lus10023812.g, Lus10023821.g, Lus10023822.g, Lus10023824.g, Lus10023830.g, Lus10023831.g, Lus10023838.g, Lus10023842.g, Lus10023845.g, Lus10023853.g, Lus10023859.g, Lus10023866.g, Lus10023869.g, Lus10023875.g, Lus10023876.g, Lus10023883.g, Lus10023896.g, Lus10023916.g,
Lus10023930.g, Lus10023934.g, Lus10023937.g, Lus10023938.g, Lus10023939.g, Lus10023940.g, Lus10023947.g, Lus10023948.g, Lus10023949.g, Lus10023974.g, Lus10023989.g, Lus10023990.g, Lus10023994.g, Lus10024011.g, Lus10024039.g, Lus10024045.g, Lus10024047.g, Lus10024064.g, Lus10024072.g, Lus10024083.g, Lus10024098.g, Lus10024102.g, Lus10024111.g, Lus10024120.g, Lus10024122.g,
Lus10024124.g, Lus10024132.g, Lus10024137.g, Lus10024139.g, Lus10024141.g, Lus10024142.g, Lus10024144.g, Lus10024146.g, Lus10024154.g, Lus10024160.g, Lus10024167.g, Lus10024171.g, Lus10024175.g, Lus10024181.g, Lus10024182.g, Lus10024183.g, Lus10024186.g, Lus10024192.g, Lus10024213.g, Lus10024226.g, Lus10024274.g, Lus10024281.g, Lus10024289.g, Lus10024295.g, Lus10024296.g,
Lus10024297.g, Lus10024298.g, Lus10024323.g, Lus10024330.g, Lus10024365.g, Lus10024369.g, Lus10024371.g, Lus10024372.g, Lus10024385.g, Lus10024391.g, Lus10024400.g, Lus10024402.g, Lus10024411.g, Lus10024420.g, Lus10024428.g, Lus10024430.g, Lus10024431.g, Lus10024460.g, Lus10024463.g, Lus10024479.g, Lus10024481.g, Lus10024488.g, Lus10024491.g, Lus10024499.g, Lus10024535.g,
Lus10024537.g, Lus10024550.g, Lus10024551.g, Lus10024572.g, Lus10024594.g, Lus10024603.g, Lus10024606.g, Lus10024613.g, Lus10024616.g, Lus10024640.g, Lus10024641.g, Lus10024646.g, Lus10024652.g, Lus10024655.g, Lus10024658.g, Lus10024661.g, Lus10024686.g, Lus10024695.g, Lus10024706.g, Lus10024710.g, Lus10024718.g, Lus10024722.g, Lus10024725.g, Lus10024729.g, Lus10024743.g,
Lus10024770.g, Lus10024778.g, Lus10024804.g, Lus10024806.g, Lus10024808.g, Lus10024817.g, Lus10024826.g, Lus10024829.g, Lus10024834.g, Lus10024843.g, Lus10024868.g, Lus10024875.g, Lus10024878.g, Lus10024883.g, Lus10024891.g, Lus10024901.g, Lus10024909.g, Lus10024910.g, Lus10024916.g, Lus10024937.g, Lus10024941.g, Lus10024945.g, Lus10024956.g, Lus10024969.g, Lus10024974.g,
Lus10024982.g, Lus10025001.g, Lus10025024.g, Lus10025041.g, Lus10025043.g, Lus10025059.g, Lus10025062.g, Lus10025087.g, Lus10025092.g, Lus10025099.g, Lus10025100.g, Lus10025105.g, Lus10025106.g, Lus10025109.g, Lus10025118.g, Lus10025140.g, Lus10025147.g, Lus10025163.g, Lus10025164.g, Lus10025168.g, Lus10025169.g, Lus10025173.g, Lus10025179.g, Lus10025184.g, Lus10025185.g,
Lus10025194.g, Lus10025196.g, Lus10025200.g, Lus10025209.g, Lus10025210.g, Lus10025217.g, Lus10025222.g, Lus10025224.g, Lus10025240.g, Lus10025243.g, Lus10025249.g, Lus10025264.g, Lus10025265.g, Lus10025279.g, Lus10025308.g, Lus10025317.g, Lus10025318.g, Lus10025324.g, Lus10025325.g, Lus10025345.g, Lus10025353.g, Lus10025365.g, Lus10025366.g, Lus10025377.g, Lus10025379.g,
Lus10025384.g, Lus10025398.g, Lus10025399.g, Lus10025400.g, Lus10025401.g, Lus10025402.g, Lus10025403.g, Lus10025418.g, Lus10025420.g, Lus10025432.g, Lus10025434.g, Lus10025436.g, Lus10025442.g, Lus10025446.g, Lus10025455.g, Lus10025468.g, Lus10025469.g, Lus10025470.g, Lus10025493.g, Lus10025514.g, Lus10025522.g, Lus10025523.g, Lus10025538.g, Lus10025548.g, Lus10025558.g,
Lus10025567.g, Lus10025572.g, Lus10025575.g, Lus10025586.g, Lus10025625.g, Lus10025630.g, Lus10025640.g, Lus10025668.g, Lus10025669.g, Lus10025670.g, Lus10025680.g, Lus10025681.g, Lus10025685.g, Lus10025688.g, Lus10025701.g, Lus10025706.g, Lus10025707.g, Lus10025737.g, Lus10025739.g, Lus10025760.g, Lus10025766.g, Lus10025767.g, Lus10025781.g, Lus10025782.g, Lus10025792.g,
Lus10025797.g, Lus10025801.g, Lus10025803.g, Lus10025816.g, Lus10025817.g, Lus10025841.g, Lus10025856.g, Lus10025865.g, Lus10025872.g, Lus10025874.g, Lus10025878.g, Lus10025890.g, Lus10025897.g, Lus10025898.g, Lus10025903.g, Lus10025905.g, Lus10025928.g, Lus10025945.g, Lus10025959.g, Lus10025985.g, Lus10025987.g, Lus10025988.g, Lus10025989.g, Lus10025992.g, Lus10026001.g,
Lus10026002.g, Lus10026030.g, Lus10026032.g, Lus10026045.g, Lus10026052.g, Lus10026089.g, Lus10026097.g, Lus10026101.g, Lus10026114.g, Lus10026129.g, Lus10026153.g, Lus10026162.g, Lus10026163.g, Lus10026173.g, Lus10026183.g, Lus10026184.g, Lus10026192.g, Lus10026193.g, Lus10026199.g, Lus10026211.g, Lus10026223.g, Lus10026238.g, Lus10026239.g, Lus10026241.g, Lus10026243.g,
Lus10026258.g, Lus10026259.g, Lus10026271.g, Lus10026302.g, Lus10026303.g, Lus10026309.g, Lus10026310.g, Lus10026311.g, Lus10026313.g, Lus10026325.g, Lus10026333.g, Lus10026345.g, Lus10026348.g, Lus10026362.g, Lus10026380.g, Lus10026388.g, Lus10026395.g, Lus10026405.g, Lus10026410.g, Lus10026431.g, Lus10026451.g, Lus10026468.g, Lus10026469.g, Lus10026487.g, Lus10026493.g,
Lus10026503.g, Lus10026504.g, Lus10026521.g, Lus10026524.g, Lus10026531.g, Lus10026548.g, Lus10026549.g, Lus10026566.g, Lus10026567.g, Lus10026569.g, Lus10026570.g, Lus10026571.g, Lus10026574.g, Lus10026576.g, Lus10026586.g, Lus10026589.g, Lus10026593.g, Lus10026595.g, Lus10026598.g, Lus10026601.g, Lus10026611.g, Lus10026615.g, Lus10026644.g, Lus10026652.g, Lus10026657.g,
Lus10026668.g, Lus10026671.g, Lus10026673.g, Lus10026674.g, Lus10026677.g, Lus10026693.g, Lus10026721.g, Lus10026729.g, Lus10026731.g, Lus10026742.g, Lus10026748.g, Lus10026749.g, Lus10026753.g, Lus10026768.g, Lus10026769.g, Lus10026792.g, Lus10026800.g, Lus10026827.g, Lus10026834.g, Lus10026842.g, Lus10026856.g, Lus10026875.g, Lus10026879.g, Lus10026881.g, Lus10026887.g,
Lus10026899.g, Lus10026905.g, Lus10026967.g, Lus10026968.g, Lus10026973.g, Lus10026976.g, Lus10026980.g, Lus10026984.g, Lus10026985.g, Lus10026999.g, Lus10027004.g, Lus10027033.g, Lus10027040.g, Lus10027042.g, Lus10027049.g, Lus10027054.g, Lus10027093.g, Lus10027108.g, Lus10027118.g, Lus10027125.g, Lus10027130.g, Lus10027138.g, Lus10027145.g, Lus10027147.g, Lus10027151.g,
Lus10027158.g, Lus10027161.g, Lus10027179.g, Lus10027183.g, Lus10027189.g, Lus10027199.g, Lus10027201.g, Lus10027205.g, Lus10027211.g, Lus10027212.g, Lus10027221.g, Lus10027224.g, Lus10027232.g, Lus10027235.g, Lus10027243.g, Lus10027246.g, Lus10027255.g, Lus10027257.g, Lus10027272.g, Lus10027276.g, Lus10027279.g, Lus10027281.g, Lus10027282.g, Lus10027287.g, Lus10027289.g,
Lus10027291.g, Lus10027295.g, Lus10027297.g, Lus10027311.g, Lus10027320.g, Lus10027321.g, Lus10027327.g, Lus10027330.g, Lus10027336.g, Lus10027338.g, Lus10027343.g, Lus10027378.g, Lus10027379.g, Lus10027391.g, Lus10027393.g, Lus10027394.g, Lus10027396.g, Lus10027403.g, Lus10027420.g, Lus10027424.g, Lus10027426.g, Lus10027428.g, Lus10027429.g, Lus10027430.g, Lus10027435.g,
Lus10027439.g, Lus10027468.g, Lus10027470.g, Lus10027492.g, Lus10027493.g, Lus10027498.g, Lus10027505.g, Lus10027518.g, Lus10027529.g, Lus10027532.g, Lus10027533.g, Lus10027537.g, Lus10027541.g, Lus10027568.g, Lus10027612.g, Lus10027615.g, Lus10027616.g, Lus10027617.g, Lus10027624.g, Lus10027628.g, Lus10027638.g, Lus10027652.g, Lus10027654.g, Lus10027656.g, Lus10027659.g,
Lus10027663.g, Lus10027676.g, Lus10027704.g, Lus10027716.g, Lus10027743.g, Lus10027744.g, Lus10027756.g, Lus10027763.g, Lus10027764.g, Lus10027765.g, Lus10027771.g, Lus10027772.g, Lus10027773.g, Lus10027779.g, Lus10027797.g, Lus10027803.g, Lus10027804.g, Lus10027809.g, Lus10027832.g, Lus10027841.g, Lus10027850.g, Lus10027863.g, Lus10027874.g, Lus10027881.g, Lus10027917.g,
Lus10027918.g, Lus10027931.g, Lus10027932.g, Lus10027938.g, Lus10027950.g, Lus10027959.g, Lus10027962.g, Lus10027964.g, Lus10027975.g, Lus10027988.g, Lus10027990.g, Lus10027998.g, Lus10028013.g, Lus10028016.g, Lus10028032.g, Lus10028040.g, Lus10028053.g, Lus10028056.g, Lus10028057.g, Lus10028067.g, Lus10028072.g, Lus10028087.g, Lus10028090.g, Lus10028094.g, Lus10028113.g,
Lus10028125.g, Lus10028126.g, Lus10028157.g, Lus10028164.g, Lus10028165.g, Lus10028169.g, Lus10028191.g, Lus10028212.g, Lus10028214.g, Lus10028215.g, Lus10028218.g, Lus10028219.g, Lus10028221.g, Lus10028225.g, Lus10028251.g, Lus10028252.g, Lus10028258.g, Lus10028273.g, Lus10028284.g, Lus10028288.g, Lus10028291.g, Lus10028293.g, Lus10028294.g, Lus10028304.g, Lus10028313.g,
Lus10028318.g, Lus10028325.g, Lus10028333.g, Lus10028342.g, Lus10028343.g, Lus10028346.g, Lus10028352.g, Lus10028354.g, Lus10028364.g, Lus10028378.g, Lus10028379.g, Lus10028398.g, Lus10028399.g, Lus10028406.g, Lus10028417.g, Lus10028420.g, Lus10028428.g, Lus10028447.g, Lus10028451.g, Lus10028460.g, Lus10028461.g, Lus10028476.g, Lus10028494.g, Lus10028495.g, Lus10028518.g,
Lus10028520.g, Lus10028522.g, Lus10028531.g, Lus10028545.g, Lus10028547.g, Lus10028559.g, Lus10028563.g, Lus10028565.g, Lus10028570.g, Lus10028582.g, Lus10028583.g, Lus10028585.g, Lus10028591.g, Lus10028592.g, Lus10028593.g, Lus10028604.g, Lus10028614.g, Lus10028615.g, Lus10028618.g, Lus10028627.g, Lus10028631.g, Lus10028634.g, Lus10028640.g, Lus10028641.g, Lus10028645.g,
Lus10028670.g, Lus10028671.g, Lus10028681.g, Lus10028682.g, Lus10028685.g, Lus10028686.g, Lus10028692.g, Lus10028693.g, Lus10028698.g, Lus10028699.g, Lus10028705.g, Lus10028708.g, Lus10028721.g, Lus10028722.g, Lus10028737.g, Lus10028746.g, Lus10028750.g, Lus10028751.g, Lus10028752.g, Lus10028757.g, Lus10028763.g, Lus10028765.g, Lus10028770.g, Lus10028771.g, Lus10028772.g,
Lus10028787.g, Lus10028801.g, Lus10028804.g, Lus10028805.g, Lus10028815.g, Lus10028822.g, Lus10028831.g, Lus10028834.g, Lus10028841.g, Lus10028854.g, Lus10028858.g, Lus10028867.g, Lus10028869.g, Lus10028870.g, Lus10028878.g, Lus10028879.g, Lus10028881.g, Lus10028882.g, Lus10028895.g, Lus10028902.g, Lus10028918.g, Lus10028939.g, Lus10028962.g, Lus10028977.g, Lus10028985.g,
Lus10028998.g, Lus10029001.g, Lus10029024.g, Lus10029031.g, Lus10029040.g, Lus10029045.g, Lus10029048.g, Lus10029053.g, Lus10029055.g, Lus10029060.g, Lus10029068.g, Lus10029080.g, Lus10029084.g, Lus10029099.g, Lus10029123.g, Lus10029125.g, Lus10029138.g, Lus10029141.g, Lus10029152.g, Lus10029168.g, Lus10029178.g, Lus10029180.g, Lus10029188.g, Lus10029194.g, Lus10029196.g,
Lus10029197.g, Lus10029224.g, Lus10029228.g, Lus10029235.g, Lus10029241.g, Lus10029243.g, Lus10029256.g, Lus10029265.g, Lus10029283.g, Lus10029289.g, Lus10029296.g, Lus10029310.g, Lus10029326.g, Lus10029347.g, Lus10029358.g, Lus10029360.g, Lus10029362.g, Lus10029364.g, Lus10029368.g, Lus10029396.g, Lus10029405.g, Lus10029408.g, Lus10029409.g, Lus10029416.g, Lus10029417.g
